Organism: Fusarium napiforme. Proteins placed by automatic annotation (unreviewed entries).

Sub-pathway: acetoacetate and fumarate from L-phenylalanine
Step 6 of 6: fumarylacetoacetase (EC 3.7.1.2). Genes: FNAPI_7445 (A0A8H5JC04), FNAPI_5541 (A0A8H5JKY7), FNAPI_64 (A0A8H5K9W6), FNAPI_9386 (A0A8H5MY49)
  4-fumarylacetoacetate + H2O = acetoacetate + fumarate + H(+) [RHEA:10244]

Not placed at a step:
Other members. Genes: FNAPI_3663 (A0A8H5JVF8), FNAPI_2524 (A0A8H5K122), FNAPI_1589 (A0A8H5K5P9), FNAPI_6180 (A0A8H5N805), FNAPI_63 (A0A8H5NLQ0)

Pathway: L-phenylalanine degradation (amino-acid degradation) in Fusarium napiforme.
